Organism: Malus domestica
Source: MapMan bin assignment (PLAZA 5.0)

Genes assigned to this bin (2):
- MD03G1297000
- MD11G1316600

MapMan bin: Protein homeostasis > protein quality control > ER Quality Control (ERQC) machinery > BiP chaperone system > ERdj3B-BiP-SDF2 chaperone complex > co-chaperone component ERdj3a
Identifier: 19.1.1.2.1.2
Parent bin: Protein homeostasis > protein quality control > ER Quality Control (ERQC) machinery > BiP chaperone system > ERdj3B-BiP-SDF2 chaperone complex
